L-methionine biosynthesis via salvage pathway in Dothistroma septosporum NZE10

Class: Amino-acid biosynthesis. Proteins placed by automatic annotation (unreviewed entries).

Sub-pathway: S-methyl-5-thio-alpha-D-ribose 1-phosphate from S-methyl-5'-thioadenosine (phosphorylase route)
Step 1 of 1: S-methyl-5'-thioadenosine phosphorylase (EC 2.4.2.28). Genes: DOTSEDRAFT_68985 (N1Q5G5)
  S-methyl-5'-thioadenosine + phosphate = 5-(methylsulfanyl)-alpha-D-ribose 1-phosphate + adenine [RHEA:11852]

Sub-pathway: L-methionine from S-methyl-5-thio-alpha-D-ribose 1-phosphate
Step 1 of 6: S-methyl-5-thioribose-1-phosphate isomerase (EC 5.3.1.23). Genes: MRI1 (DOTSEDRAFT_75327, M2WKX6)
  5-(methylsulfanyl)-alpha-D-ribose 1-phosphate = 5-(methylsulfanyl)-D-ribulose 1-phosphate [RHEA:19989]
Step 2 of 6: methylthioribulose 1-phosphate dehydratase (EC 4.2.1.109). Genes: MDE1 (DOTSEDRAFT_53319, N1PNW7)
  5-(methylsulfanyl)-D-ribulose 1-phosphate = 5-methylsulfanyl-2,3-dioxopentyl phosphate + H2O [RHEA:15549]
Step 5 of 6: acireductone dioxygenase (Ni(2+)-requiring) (EC 1.13.11.53); acireductone dioxygenase (Fe(2+)-requiring) (EC 1.13.11.54). Genes: ADI1 (DOTSEDRAFT_132175, M2YLX6)
  1,2-dihydroxy-5-(methylsulfanyl)pent-1-en-3-one + O2 = 3-(methylsulfanyl)propanoate + CO + formate + 2 H(+) [RHEA:14161]
  1,2-dihydroxy-5-(methylsulfanyl)pent-1-en-3-one + O2 = 4-methylsulfanyl-2-oxobutanoate + formate + 2 H(+) [RHEA:24504]
